Ribosome 50S subunit in Petrotoga mobilis SJ95

Genome GCF_000018605.1 (Thermotogota); 33 of 33 orthologous groups present.

- RplA, Ribosomal protein L1 (COG0081): PMOB_RS01845 (WP_012208207.1, 236 aa)
- RplB, Ribosomal protein L2 (COG0090): PMOB_RS04060 (WP_012208614.1, 274 aa)
- RplC, Ribosomal protein L3 (COG0087): PMOB_RS04075 (WP_196793062.1, 214 aa)
- RplD, Ribosomal protein L4 (COG0088): PMOB_RS04070 (WP_012208616.1, 221 aa)
- RplE, Ribosomal protein L5 (COG0094): PMOB_RS04015 (WP_012208605.1, 185 aa)
- RplF, Ribosomal protein L6P/L9E (COG0097): PMOB_RS04000 (WP_012208602.1, 186 aa)
- RplI, Ribosomal protein L9 (COG0359): PMOB_RS02895 (WP_012208399.1, 149 aa)
- RplJ, Ribosomal protein L10 (COG0244): PMOB_RS01840 (WP_012208206.1, 178 aa)
- RplK, Ribosomal protein L11 (COG0080): PMOB_RS01850 (WP_012208208.1, 141 aa)
- RplL, Ribosomal protein L7/L12 (COG0222): PMOB_RS01835 (WP_012208205.1, 128 aa)
- RplM, Ribosomal protein L13 (COG0102): PMOB_RS04130 (WP_012208628.1, 151 aa)
- RplN, Ribosomal protein L14 (COG0093): PMOB_RS04025 (WP_012208607.1, 122 aa)
- RplO, Ribosomal protein L15 (COG0200): PMOB_RS03980 (WP_012208598.1, 151 aa)
- RplP, Ribosomal protein L16/L10AE (COG0197): PMOB_RS04040 (WP_012208610.1, 141 aa)
- RplQ, Ribosomal protein L17 (COG0203): PMOB_RS03930 (WP_012208588.1, 128 aa)
- RplR, Ribosomal protein L18 (COG0256): PMOB_RS03995 (WP_012208601.1, 122 aa)
- RplS, Ribosomal protein L19 (COG0335): PMOB_RS01675 (WP_012208174.1, 119 aa)
- RplT, Ribosomal protein L20 (COG0292): PMOB_RS03675 (WP_012208539.1, 121 aa)
- RplU, Ribosomal protein L21 (COG0261): PMOB_RS04150 (WP_012208632.1, 104 aa)
- RplV, Ribosomal protein L22 (COG0091): PMOB_RS04050 (WP_196793061.1, 125 aa)
- RplW, Ribosomal protein L23 (COG0089): PMOB_RS04065 (WP_012208615.1, 98 aa)
- RplX, Ribosomal protein L24 (COG0198): PMOB_RS04020 (WP_012208606.1, 106 aa)
- RplY, Ribosomal protein L25 (general stress protein Ctc) (COG1825): PMOB_RS07455 (WP_012209254.1, 219 aa)
- RpmA, Ribosomal protein L27 (COG0211): PMOB_RS04140 (WP_233186708.1, 90 aa)
- RpmB, Ribosomal protein L28 (COG0227): PMOB_RS09415 (WP_012209619.1, 63 aa)
- RpmC, Ribosomal protein L29 (COG0255): PMOB_RS04035 (WP_012208609.1, 66 aa)
- RpmD, Ribosomal protein L30/L7E (COG1841): PMOB_RS03985 (WP_012208599.1, 61 aa)
- RpmE, Ribosomal protein L31 (COG0254): PMOB_RS09270 (WP_012209592.1, 71 aa)
- RpmF, Ribosomal protein L32 (COG0333): PMOB_RS09480 (WP_012209630.1, 60 aa)
- RpmG, Ribosomal protein L33 (COG0267): PMOB_RS01865 (WP_081429174.1, 81 aa)
- RpmH, Ribosomal protein L34 (COG0230): PMOB_RS03140 (WP_012208441.1, 44 aa)
- RpmI, Ribosomal protein L35 (COG0291): PMOB_RS03670 (WP_041534045.1, 65 aa)
- RpmJ, Ribosomal protein L36 (COG0257): PMOB_RS03955 (WP_012208593.1, 38 aa)
